Organism: Brachypodium distachyon
Source: MapMan bin assignment (PLAZA 5.0)

Phosphatidylinositol 3-kinase component VPS34/PI3K (2):
LOC100832757, LOC100824299

Regulatory component VPS30/ATG6 (1):
LOC100840314

Auxiliary ATG6-stability component TRAF1 (3):
LOC100836292, LOC100840211, LOC100846300

Regulatory kinase component VPS15 (1):
LOC100829300

Complex-I component ATG14 (1):
- LOC100838267 (uncharacterized LOC100838267)

Complex-II component VPS38/UVRAG (2):
LOC100829690, LOC100826799

MapMan bin: Protein homeostasis > autophagy > nucleation complexes
Identifier: 19.3.2
Parent bin: Protein homeostasis > autophagy
Child terms with annotated genes: Protein homeostasis > autophagy > nucleation complexes > phosphatidylinositol 3-kinase component VPS34/PI3K (2); Protein homeostasis > autophagy > nucleation complexes > regulatory component VPS30/ATG6 (1); Protein homeostasis > autophagy > nucleation complexes > auxiliary ATG6-stability component TRAF1 (3); Protein homeostasis > autophagy > nucleation complexes > regulatory kinase component VPS15 (1); Protein homeostasis > autophagy > nucleation complexes > complex-I component ATG14 (1); Protein homeostasis > autophagy > nucleation complexes > complex-II component VPS38/UVRAG (2)
